Oxidative phosphorylation - Pseudomonas palleroniana
KEGG pathway ppae00190
Organism: Pseudomonas palleroniana (Prokaryotes > Bacteria > other Gammaproteobacteria > Pseudomonas)
Genes are placed on KEGG's reference pathway by orthology. The organism may not use every step.
Class: Metabolism > Energy metabolism

## Reactions
* Succinate + Quinone => Fumarate + Hydroquinone. Quinone + Succinate <=> Hydroquinone + Fumarate (R02164, EC 1.3.5.1). Catalysed by succinate dehydrogenase flavoprotein subunit: sdhA (LDL65_20150); succinate dehydrogenase iron-sulfur subunit: LDL65_20155; succinate dehydrogenase cytochrome b subunit: sdhC (LDL65_20140); succinate dehydrogenase membrane anchor subunit: sdhD (LDL65_20145).
* Ubiquinone + NADH + H+ => Ubiquinol + NAD+. Ubiquinone + NADH + H+ + 4 H+ <=> Ubiquinol + NAD+ + 4 H+ (R11945, EC 7.1.1.2). Catalysed by NADH-quinone oxidoreductase subunit A: LDL65_28315; NADH-quinone oxidoreductase subunit B: LDL65_28320; NADH-quinone oxidoreductase subunit E: nuoE (LDL65_28330); NADH-quinone oxidoreductase subunit F: nuoF (LDL65_28335); NADH-quinone oxidoreductase subunit G: nuoG (LDL65_28340); NADH-quinone oxidoreductase subunit H: nuoH (LDL65_28345); NADH-quinone oxidoreductase subunit I: nuoI (LDL65_28350); NADH-quinone oxidoreductase subunit J: nuoJ (LDL65_28355); NADH-quinone oxidoreductase subunit K: nuoK (LDL65_28360); NADH-quinone oxidoreductase subunit L: nuoL (LDL65_28365); NADH-quinone oxidoreductase subunit M: nuoM (LDL65_28370); NADH-quinone oxidoreductase subunit N: nuoN (LDL65_28375); NADH-quinone oxidoreductase subunit C/D: nuoC (LDL65_28325).

## Other genes on the map
* LDL65_15245: NAD(P)/FAD-dependent oxidoreductase [K03885; EC 1.6.5.9]
* petA (LDL65_15540): ubiquinol-cytochrome c reductase iron-sulfur subunit [K00411; EC 7.1.1.8]
* LDL65_15545: cytochrome bc complex cytochrome b subunit [K00412]
* LDL65_15550: cytochrome c1 [K00413]
* cyoE (LDL65_06205): heme o synthase [K02257; EC 2.5.1.141]
* cyoE (LDL65_11470): heme o synthase [K02257; EC 2.5.1.141]
* cyoD (LDL65_06210): cytochrome o ubiquinol oxidase subunit IV [K02300]
* LDL65_11445: cytochrome c oxidase subunit 3 [K02276; EC 7.1.1.9]
* ctaD (LDL65_11435): cytochrome c oxidase subunit I [K02274; EC 7.1.1.9]
* coxB (LDL65_11430): cytochrome c oxidase subunit II [K02275; EC 7.1.1.9]
* LDL65_11440: cytochrome c oxidase assembly protein [K02258]
* LDL65_11465: COX15/CtaA family protein [K02259; EC 1.17.99.9]
* ccoN (LDL65_02925): cytochrome-c oxidase, cbb3-type subunit I [K00404; EC 7.1.1.9]
* ccoN (LDL65_02945): cytochrome-c oxidase, cbb3-type subunit I [K00404; EC 7.1.1.9]
* ccoO (LDL65_02930): cytochrome-c oxidase, cbb3-type subunit II [K00405]
* ccoO (LDL65_02950): cytochrome-c oxidase, cbb3-type subunit II [K00405]
* LDL65_02935: cbb3-type cytochrome c oxidase subunit 3 [K00407]
* LDL65_02955: CcoQ/FixQ family Cbb3-type cytochrome c oxidase assembly chaperone [K00407]
* ccoP (LDL65_02940): cytochrome-c oxidase, cbb3-type subunit III [K00406]
* ccoP (LDL65_02960): cytochrome-c oxidase, cbb3-type subunit III [K00406]
* LDL65_06215: cytochrome o ubiquinol oxidase subunit III [K02299]
* cyoB (LDL65_06220): cytochrome o ubiquinol oxidase subunit I [K02298; EC 7.1.1.3]
* cyoA (LDL65_06225): ubiquinol oxidase subunit II [K02297; EC 7.1.1.3]
* LDL65_07210: cytochrome ubiquinol oxidase subunit I [K00425; EC 7.1.1.7]
* cydB (LDL65_07205): cytochrome d ubiquinol oxidase subunit II [K00426; EC 7.1.1.7]
* LDL65_06120: cytochrome c family protein [K08738]
* LDL65_18880: cache domain-containing protein [K08738]
* atpA (LDL65_11060): F0F1 ATP synthase subunit alpha [K02111; EC 7.1.2.2, 7.2.2.1]
* atpD (LDL65_11050): F0F1 ATP synthase subunit beta [K02112; EC 7.1.2.2, 7.2.2.1]
* atpG (LDL65_11055): F0F1 ATP synthase subunit gamma [K02115]
* LDL65_11065: F0F1 ATP synthase subunit delta [K02113]
* LDL65_11045: F0F1 ATP synthase subunit epsilon [K02114]
* atpB (LDL65_11080): F0F1 ATP synthase subunit A [K02108]
* LDL65_11070: F0F1 ATP synthase subunit B [K02109]
* atpE (LDL65_11075): F0F1 ATP synthase subunit C [K02110]
* ppa (LDL65_07665): inorganic diphosphatase [K01507; EC 3.6.1.1]
* ppk1 (LDL65_10035): polyphosphate kinase 1 [K00937; EC 2.7.4.1]

## Modules complete in this genome
* Cytochrome c oxidase, cbb3-type (M00156)
* NADH:quinone oxidoreductase, prokaryotes (M00144)
* Succinate dehydrogenase, prokaryotes (M00149)
* Cytochrome bc1 complex respiratory unit (M00151)
* Cytochrome c oxidase, prokaryotes (M00155)
* Cytochrome o ubiquinol oxidase (M00417)
* F-type ATPase, prokaryotes and chloroplasts (M00157)
